Organism: Ceratophyllum demersum
Source: MapMan bin assignment (PLAZA 5.0)

Genes assigned to this bin (2):
- CDE03G0015
- CDE06G0385

MapMan bin: Coenzyme metabolism > chlorophyll metabolism > chlorophyll homeostasis > regulatory factor (BCM)
Identifier: 7.13.3.1
Parent bin: Coenzyme metabolism > chlorophyll metabolism > chlorophyll homeostasis
